EMBL GEMs Alkalispirochaeta alkalica DSM 8900: Purine and Pyrimidine Biosynthesis
Organism: Alkalispirochaeta alkalica DSM 8900
22 reactions and 19 genes.
The model file names no subsystems; reactions are grouped by the subsystem or pathway that their identifiers have in BiGG, VMH, KEGG or MetaCyc, so a group may be only a fragment of its pathway.

1. Adenylosuccinate synthase, EC 6.3.4.4
   L-Aspartate + GTP + IMP → N6-(1,2-Dicarboxyethyl)-AMP + GDP + 2 H+ + Phosphate  (cytosol)
   Genes: WP_018525279.1

2. Adenylsuccinate lyase, EC 4.3.2.2
   N6-(1,2-Dicarboxyethyl)-AMP ⇌ AMP + Fumarate  (cytosol)
   Genes: WP_018525468.1

3. Adenylosuccinate lyase, EC 4.3.2.2
   (S)-2-[5-Amino-1-(5-phospho-D-ribosyl)imidazole-4-carboxamido]succinate ⇌ 5-Amino-1-(5-Phospho-D-ribosyl)imidazole-4-carboxamide + Fumarate  (cytosol)
   Genes: WP_018525468.1

4. Phosphoribosylaminoimidazolecarboxamide formyltransferase, EC 2.1.2.3
   10-Formyltetrahydrofolate + 5-Amino-1-(5-Phospho-D-ribosyl)imidazole-4-carboxamide ⇌ 5-Formamido-1-(5-phospho-D-ribosyl)imidazole-4-carboxamide + 5,6,7,8-Tetrahydrofolate  (cytosol)
   Genes: WP_018525285.1 or WP_026244885.1

5. IMP cyclohydrolase, EC 3.5.4.10
   H2O + IMP ⇌ 5-Formamido-1-(5-phospho-D-ribosyl)imidazole-4-carboxamide  (cytosol)
   Genes: WP_018525285.1 or WP_026244885.1

6. Phosphoribosylglycinamide formyltransferase, EC 2.1.2.2
   10-Formyltetrahydrofolate + N1-(5-Phospho-D-ribosyl)glycinamide ⇌ N2-Formyl-N1-(5-phospho-D-ribosyl)glycinamide + H+ + 5,6,7,8-Tetrahydrofolate  (cytosol)

7. Phosphoribosylformylglycinamidine synthase, EC 6.3.5.3
   ATP + N2-Formyl-N1-(5-phospho-D-ribosyl)glycinamide + L-Glutamine + H2O → ADP + 2-(Formamido)-N1-(5-phospho-D-ribosyl)acetamidine + L-Glutamate + H+ + Phosphate  (cytosol)
   Genes: WP_018525722.1 or WP_018525724.1

8. Phosphoribosylaminoimidazole synthase, EC 6.3.3.1
   ATP + 2-(Formamido)-N1-(5-phospho-D-ribosyl)acetamidine → ADP + 5-amino-1-(5-phospho-D-ribosyl)imidazole + 2 H+ + Phosphate  (cytosol)
   Genes: WP_018525723.1

9. Fumarate dependent DHORD, EC 1.3.98.1
   (S)-Dihydroorotate + Fumarate → Orotate + Succinate  (cytosol)
   Genes: WP_018525800.1

10. Orotate phosphoribosyltransferase, EC 2.4.2.10
   Orotidine 5'-phosphate + Diphosphate ⇌ Orotate + 5-Phospho-alpha-D-ribose 1-diphosphate  (cytosol)
   Genes: WP_018526712.1

11. Glutamine phosphoribosyldiphosphate amidotransferase, EC 2.4.2.14
   L-Glutamine + H2O + 5-Phospho-alpha-D-ribose 1-diphosphate → L-Glutamate + Diphosphate + 5-Phospho-beta-D-ribosylamine  (cytosol)
   Genes: WP_018525720.1

12. Phosphoribosylglycinamide synthase, EC 6.3.4.13
   ATP + Glycine + 5-Phospho-beta-D-ribosylamine ⇌ ADP + N1-(5-Phospho-D-ribosyl)glycinamide + H+ + Phosphate  (cytosol)
   Genes: WP_018525469.1 or WP_018525719.1

13. Aspartate carbamoyltransferase, EC 2.1.3.2
   L-Aspartate + Carbamoyl phosphate → N-Carbamoyl-L-aspartate + H+ + Phosphate  (cytosol)
   Genes: WP_018526711.1

14. Dihydroorotase, EC 3.5.2.3
   (S)-Dihydroorotate + H2O ⇌ N-Carbamoyl-L-aspartate + H+  (cytosol)
   Genes: WP_018526715.1

15. CTP synthase (glutamine), EC 6.3.4.2
   ATP + L-Glutamine + H2O + UTP → ADP + CTP + L-Glutamate + 2 H+ + Phosphate  (cytosol)
   Genes: WP_018527709.1

16. Dihydoorotic acid dehydrogenase  irreversible, EC 1.3.99.11
   (S)-Dihydroorotate + O2 → Hydrogen peroxide + Orotate  (cytosol)
   Genes: WP_018525800.1

17. IMP dehydrogenase, EC 1.1.1.205
   H2O + IMP + NAD+ → H+ + NADH + Xanthosine 5'-phosphate  (cytosol)
   Genes: WP_018525280.1

18. GMP synthase, EC 6.3.5.2
   ATP + Ammonium + Xanthosine 5'-phosphate → AMP + GMP + 2 H+ + Diphosphate  (cytosol)
   Genes: WP_018525278.1

19. Guanylate kinase  GMPdATP, EC 2.7.4.8
   DATP + GMP ⇌ DADP + GDP  (cytosol)

20. GMP synthase, EC 6.3.5.2
   ATP + L-Glutamine + H2O + Xanthosine 5'-phosphate → AMP + L-Glutamate + GMP + 2 H+ + Diphosphate  (cytosol)
   Genes: WP_018525278.1

21. Orotidine-5'-phosphate decarboxylase, EC 4.1.1.23
   H+ + Orotidine 5'-phosphate → CO2 + UMP  (cytosol)
   Genes: WP_083914726.1

22. Phosphoribosylaminoimidazolesuccinocarboxamide synthase, EC 6.3.2.6
   5-amino-1-(5-phospho-D-ribosyl)imidazole-4-carboxylate + L-Aspartate + ATP → (S)-2-[5-Amino-1-(5-phospho-D-ribosyl)imidazole-4-carboxamido]succinate + ADP + H+ + Phosphate  (cytosol)
   Genes: WP_018525721.1

Genes: WP_018525468.1, WP_018525279.1, WP_018525285.1, WP_026244885.1, WP_018526711.1, WP_018527709.1, WP_018525800.1, WP_018526715.1, WP_018525720.1, WP_018525278.1, WP_018525280.1, WP_083914726.1, WP_018526712.1, WP_018525469.1, WP_018525719.1, WP_018525723.1, WP_018525721.1, WP_018525722.1, WP_018525724.1